Organism: Chelativorans AA-79, genome GCF_029457495.1 (Alphaproteobacteria); 1 of 46 orthologous groups of one pathway present.

- Csa3, CRISPR-associated protein Csa3, CARF domain (COG3415): PVE73_RS00740 (WP_277364682.1, 315 aa), PVE73_RS01165 (WP_277362644.1, 315 aa), PVE73_RS08895 (WP_246249038.1, 315 aa)
Not found in this genome: Cas3 (COG1203), Csm5 (COG1332), Cmr4 (COG1336), Csm3 (COG1337), Cas2 (COG1343), Cas10 (COG1353), Cmr1 (COG1367), Csm2 (COG1421), Cas4 (COG1468), Csx1 (COG1517), Cas1 (COG1518), Csm4 (COG1567), Cas6 (COG1583), Cmr6 (COG1604), Cas5 (COG1688), Cmr3 (COG1769), Cas7 (COG1857), Cas3 (COG2254), Cmr5 (COG3337), Cas9 (COG3513), Cas7 (COG3649), Csm6 (COG4006), Cas4 (COG4343), Cas6a (COG5551), Cas10d (COG5930), Cas12a (COG5931), Cas3f (COG5932), Cas5f (COG5933), Cas6e (COG5934), Cas6f (COG5935), Cas7f (COG5936), Cas8a4 (COG5937), Cas8b1 (COG5938), Cas8b2 (COG5939), Cas8b3 (COG5940), Cas8c (COG5941), Cas8e (COG5942), Cas8f (COG5943), Cas8g1 (COG5944), Csb1gr7 (COG5945), Csb5gr5 (COG5946), Csc1gr5 (COG5947), Csc2gr7 (COG5948), Cse2gr11 (COG5949), Csx10gr5 (COG5950)

Pathway or system: CRISPR-Cas system.
